A KEGG organism pathway
Organism: Marinobacter nauticus ATCC 49840 (Prokaryotes > Bacteria > other Gammaproteobacteria > Marinobacter)
Derived from the reference map by orthology, which does not show that the pathway is active here.

Genes
* rpoB (MARHY0575): RNA polymerase, beta subunit [K03043; EC 2.7.7.6]
* rpoC (MARHY0576): RNA polymerase, beta prime subunit [K03046; EC 2.7.7.6]
* rpoA (MARHY0609): RNA polymerase, alpha subunit [K03040; EC 2.7.7.6]
* rpoZ (MARHY0468): RNA polymerase, omega subunit,chaperone-like function in RNAP assembly and stabilization [K03060; EC 2.7.7.6]

This pathway is RNA polymerase - Marinobacter nauticus ATCC 49840.
KEGG pathway mhc03020
Class: Genetic Information Processing > Transcription
